Organism: Bucorvus abyssinicus. Proteins placed by automatic annotation (unreviewed entries).

Sub-pathway: creatine from L-arginine and glycine
Step 1 of 2: glycine amidinotransferase (EC 2.1.4.1). Genes: Gatm (BUCABY_R12041, A0A7K4YHH1)
  L-arginine + glycine = guanidinoacetate + L-ornithine [RHEA:13201]

Pathway: creatine biosynthesis (amine and polyamine biosynthesis) in Bucorvus abyssinicus.
